Lyases: other lyases (EC 4.99) in the metabolic network seed_Seed83332_1 of Mycobacterium tuberculosis (strain ATCC 25618 / H37Rv)

- protoheme ferro-lyase (protoporphyrin-forming) (rxn00224): Protoporphyrin + Fe(2+) <=> heme b + 2 H(+) [cytoplasm]. Genes: peg.1487. EC 4.99.1.1
- S-Adenosyl-L-methionine:uroporphyrin-III C-methyltransferase (rxn02056): siroheme + 2 H(+) <=> Fe(2+) + sirohydrochlorin [cytoplasm]. Genes: peg.259 or peg.2395 or peg.2849. EC 4.99.1.4
